# Ribosome biogenesis in eukaryotes - Shewanella sediminis
KEGG pathway sse03008
Organism: Shewanella sediminis (Prokaryotes > Bacteria > other Gammaproteobacteria > Shewanella)
Derived from the reference map by orthology, which does not show that the pathway is active here.
Class: Genetic Information Processing > Translation

Ribosomes are the cellular factories responsible for making proteins. In eukaryotes, ribosome biogenesis involves the production and correct assembly of four rRNAs and about 80 ribosomal proteins. It requires hundreds of factors not present in the mature particle. In the absence of these proteins, ribosome biogenesis is stalled and cell growth is terminated even under optimal growth conditions. The primary pre-rRNA transcript is assembled into the 90S pre-ribosome, which contains both 40S and 60S assembly factors. Within this complex, the pre-rRNA is cleaved. pre-60S ribosomes are subjected to several sequential processing steps in the nucleoplasm involving numerous assembly intermediates before it is exported to the cytoplasm and matured into the 60S ribosomal subunit. The pre-40S ribosome is matured to the small ribosomal subunit in the cytoplasm by cleavage.

## Genes
Ssed_1148: Ribonuclease III [K03685; EC 3.1.26.3]
Ssed_0790: exonuclease, RNase T and DNA polymerase III [K13288; EC 3.1.-.-]
Ssed_3802: protein of unknown function RIO1 [K07178; EC 2.7.11.1]
